A KEGG organism pathway
Organism: Pongo pygmaeus (Bornean orangutan) (Eukaryotes > Animals > Mammals > Primates)
Projected from a reference pathway through KEGG orthologs, so not all of it need apply to this organism.

Genes
* CD46 (129025899): membrane cofactor protein [K04007]
* CD80 (129033186): CD80 antigen [K05412]
* CD86 (129033479): CD86 antigen [K05413]
* CXADR (129022438): coxsackievirus and adenovirus receptor [K06788]
* 129036239: coxsackievirus and adenovirus receptor [K06788]

This pathway is Virion - Adenovirus - Pongo pygmaeus (Bornean orangutan).
KEGG pathway ppyg03267
Class: Genetic Information Processing > Information processing in viruses
